Pathway: Amino sugar and nucleotide sugar metabolism - Pseudoduganella armeniaca
KEGG pathway masz00520
Organism: Pseudoduganella armeniaca (Prokaryotes > Bacteria > Betaproteobacteria > Pseudoduganella)
Projected from a reference pathway through KEGG orthologs, so not all of it need apply to this organism.
Class: Metabolism > Glycan biosynthesis and metabolism

[UDP-MurNAc biosynthesis, Fru-6P => UDP-MurNAc (module M00995, complete in this genome)]
Step 1: D-Fructose 6-phosphate => D-Glucosamine 6-phosphate. L-Glutamine + D-Fructose 6-phosphate <=> L-Glutamate + D-Glucosamine 6-phosphate (R00768, EC 2.6.1.16). Catalysed by glutamine---fructose-6-phosphate transaminase (isomerizing): C9I28_09010, glmS (C9I28_01820).
Step 2: D-Glucosamine 6-phosphate <=> alpha-D-Glucosamine 1-phosphate. alpha-D-Glucosamine 1-phosphate <=> D-Glucosamine 6-phosphate (R02060, EC 5.4.2.10). Catalysed by phosphoglucosamine mutase: C9I28_12125.
Step 3: alpha-D-Glucosamine 1-phosphate => N-Acetyl-alpha-D-glucosamine 1-phosphate. Acetyl-CoA + alpha-D-Glucosamine 1-phosphate <=> CoA + N-Acetyl-alpha-D-glucosamine 1-phosphate (R05332, EC 2.3.1.157). Catalysed by bifunctional UDP-N-acetylglucosamine pyrophosphorylase / glucosamine-1-phosphate N-acetyltransferase: glmU (C9I28_01835).
Step 4: N-Acetyl-alpha-D-glucosamine 1-phosphate => UDP-N-acetyl-alpha-D-glucosamine. UTP + N-Acetyl-alpha-D-glucosamine 1-phosphate <=> Diphosphate + UDP-N-acetyl-alpha-D-glucosamine (R00416, EC 2.7.7.23). Catalysed by bifunctional UDP-N-acetylglucosamine pyrophosphorylase / glucosamine-1-phosphate N-acetyltransferase: glmU.
Step 5: UDP-N-acetyl-alpha-D-glucosamine => UDP-N-acetyl-3-(1-carboxyvinyl)-D-glucosamine. Phosphoenolpyruvate + UDP-N-acetyl-alpha-D-glucosamine <=> UDP-N-acetyl-3-(1-carboxyvinyl)-D-glucosamine + Orthophosphate (R00660, EC 2.5.1.7). Catalysed by UDP-N-acetylglucosamine 1-carboxyvinyltransferase: murA (C9I28_00895).
Step 6: UDP-N-acetyl-3-(1-carboxyvinyl)-D-glucosamine => UDP-N-acetylmuramate. UDP-N-acetylmuramate + NAD+ <=> UDP-N-acetyl-3-(1-carboxyvinyl)-D-glucosamine + NADH + H+ (R03191, EC 1.3.1.98). Catalysed by UDP-N-acetylmuramate dehydrogenase: C9I28_10190. Alternatively: UDP-N-acetylmuramate + NADP+ <=> UDP-N-acetyl-3-(1-carboxyvinyl)-D-glucosamine + NADPH + H+ (R03192, EC 1.3.1.98). Catalysed by UDP-N-acetylmuramate dehydrogenase: C9I28_10190.

[UDP-MurNAc biosynthesis, anhMurNAc => UDP-MurNAc (module M00996, complete in this genome)]
Step 1: 1,6-Anhydro-N-acetyl-beta-muramate => N-Acetylmuramic acid 6-phosphate. ATP + 1,6-Anhydro-N-acetyl-beta-muramate + H2O <=> ADP + N-Acetylmuramic acid 6-phosphate (R12755, EC 2.7.1.170). Catalysed by anhydro-N-acetylmuramic acid kinase: C9I28_06555.
Step 2: N-Acetylmuramic acid 6-phosphate => N-Acetylmuramate. N-Acetylmuramic acid 6-phosphate + H2O <=> N-Acetylmuramate + Orthophosphate (R11785, EC 3.1.3.105). Catalysed by N-acetyl-D-muramate 6-phosphate phosphatase: C9I28_09255.
Step 3: N-Acetylmuramate => N-Acetylmuramic acid alpha-1-phosphate. N-Acetylmuramate + ATP <=> N-Acetylmuramic acid alpha-1-phosphate + ADP (R11024, EC 2.7.1.221). Catalysed by N-acetylmuramate 1-kinase: C9I28_03675.
Step 4: N-Acetylmuramic acid alpha-1-phosphate => UDP-N-acetylmuramate. N-Acetylmuramic acid alpha-1-phosphate + UTP <=> UDP-N-acetylmuramate + Diphosphate (R11025, EC 2.7.7.99). Catalysed by N-acetyl-alpha-D-muramate 1-phosphate uridylyltransferase: C9I28_03670.

[UDP-Glc biosynthesis, Glc => UDP-Glc (module M00549, complete in this genome)]
Step 1: alpha-D-Glucose => alpha-D-Glucose 6-phosphate. ATP + alpha-D-Glucose <=> ADP + alpha-D-Glucose 6-phosphate (R01786, EC 2.7.1.2). Catalysed by glucokinase: C9I28_23660, C9I28_08235.
Step 2: alpha-D-Glucose 6-phosphate <=> D-Glucose 1-phosphate. D-Glucose 1-phosphate <=> alpha-D-Glucose 6-phosphate (R00959, EC 5.4.2.2). Catalysed by phosphoglucomutase: C9I28_23695; phosphomannomutase / phosphoglucomutase: C9I28_05825.
Step 3: D-Glucose 1-phosphate <=> UDP-glucose. UTP + D-Glucose 1-phosphate <=> Diphosphate + UDP-glucose (R00289, EC 2.7.7.9). Catalysed by UTP--glucose-1-phosphate uridylyltransferase: galU (C9I28_17535).

[GDP-D-Rha4N biosynthesis, Fru-6P => GDP-D-Rha4N (module M01006, complete in this genome)]
Step 1: D-Fructose 6-phosphate <=> D-Mannose 6-phosphate. D-Mannose 6-phosphate <=> D-Fructose 6-phosphate (R00772, EC 5.3.1.8). Catalysed by mannose-1-phosphate guanylyltransferase / mannose-6-phosphate isomerase: C9I28_09785.
Step 2: D-Mannose 6-phosphate <=> D-Mannose 1-phosphate (R01818, EC 5.4.2.8). Catalysed by phosphomannomutase / phosphoglucomutase: C9I28_05825.
Step 3: D-Mannose 1-phosphate <=> GDP-mannose. GTP + D-Mannose 1-phosphate <=> Diphosphate + GDP-mannose (R00885, EC 2.7.7.13). Catalysed by mannose-1-phosphate guanylyltransferase: C9I28_09780; mannose-1-phosphate guanylyltransferase / mannose-6-phosphate isomerase: C9I28_09785.
Step 4: GDP-mannose => GDP-4-dehydro-6-deoxy-D-mannose. GDP-mannose <=> GDP-4-dehydro-6-deoxy-D-mannose + H2O (R00888, EC 4.2.1.47). Catalysed by GDPmannose 4,6-dehydratase: gmd (C9I28_04675).
Step 5: GDP-4-dehydro-6-deoxy-D-mannose => GDP-4-amino-4,6-dideoxy-alpha-D-mannose. GDP-4-amino-4,6-dideoxy-alpha-D-mannose + 2-Oxoglutarate <=> GDP-4-dehydro-6-deoxy-D-mannose + L-Glutamate (R10460, EC 2.6.1.102). Catalysed by perosamine synthetase: C9I28_02705, C9I28_00195.

[UDP-Gal biosynthesis, Gal => UDP-Gal (module M00554, complete in this genome)]
Step 1: alpha-D-Galactose => alpha-D-Galactose 1-phosphate. ATP + alpha-D-Galactose <=> ADP + alpha-D-Galactose 1-phosphate (R01092, EC 2.7.1.6). Catalysed by galactokinase: galK (C9I28_15920), C9I28_16635.
Step 2: alpha-D-Galactose 1-phosphate <=> UDP-alpha-D-galactose. UDP-glucose + alpha-D-Galactose 1-phosphate <=> D-Glucose 1-phosphate + UDP-alpha-D-galactose (R00955, EC 2.7.7.12). Catalysed by UDPglucose--hexose-1-phosphate uridylyltransferase: C9I28_16640.

[UDP-Galf biosynthesis, UDP-Glc => UDP-Galf (module M01004, complete in this genome)]
Step 1: UDP-glucose <=> UDP-alpha-D-galactose (R00291, EC 5.1.3.2). Catalysed by UDP-glucose 4-epimerase: C9I28_13850, galE (C9I28_09775).
Step 2: UDP-alpha-D-galactose <=> UDP-alpha-D-galactofuranose (R00505, EC 5.4.99.9). Catalysed by UDP-galactopyranose mutase: glf (C9I28_20245).

[Further reactions]
  N-Acetyl-D-glucosamine => N-Acetyl-D-glucosamine 6-phosphate. ATP + N-Acetyl-D-glucosamine <=> ADP + N-Acetyl-D-glucosamine 6-phosphate (R01201, EC 2.7.1.59). Catalysed by N-acetylglucosamine kinase: C9I28_03410.
  UDP-N-acetyl-alpha-D-glucosamine <=> UDP-N-acetyl-D-galactosamine (R00418, EC 5.1.3.7). Catalysed by UDP-N-acetylglucosamine/UDP-N-acetyl-alpha-D-glucosaminouronate 4-epimerase: C9I28_02650.
  UDP-N-acetyl-alpha-D-glucosamine <=> UDP-N-acetyl-D-mannosamine (R00420, EC 5.1.3.14). Catalysed by UDP-N-acetylglucosamine 2-epimerase (non-hydrolysing): C9I28_02815.
  Chitin => N-Acetyl-D-glucosamine. Chitin + H2O <=> N-Acetyl-D-glucosamine + Chitin (R01206, EC 3.2.1.14). Catalysed by chitinase: C9I28_13555, C9I28_08965.
  N-Acetyl-D-glucosamine => N-Acetyl-alpha-D-glucosamine 1-phosphate. N-Acetyl-D-glucosamine + ATP <=> N-Acetyl-alpha-D-glucosamine 1-phosphate + ADP (R08968, EC 2.7.1.162, 2.7.1.-). Catalysed by N-acetylmuramate 1-kinase: C9I28_03675.
  D-Glucosamine => D-Glucosamine 6-phosphate. ATP + D-Glucosamine <=> ADP + D-Glucosamine 6-phosphate (R01961, EC 2.7.1.8). Catalysed by glucosamine kinase: C9I28_09025.
  Chitin => Chitobiose. Chitin + H2O <=> Chitobiose + Chitin (R02334, EC 3.2.1.14). Catalysed by chitinase: C9I28_13555, C9I28_08965.
  Chitobiose => N-Acetyl-D-glucosamine. Chitobiose + H2O <=> 2 N-Acetyl-D-glucosamine (R00022, EC 3.2.1.52). Catalysed by beta-N-acetylhexosaminidase: C9I28_16525.
  N-Acetylmuramic acid 6-phosphate <=> N-Acetyl-D-glucosamine 6-phosphate. (R)-Lactate + N-Acetyl-D-glucosamine 6-phosphate <=> N-Acetylmuramic acid 6-phosphate + H2O (R08555, EC 4.2.1.126). Catalysed by N-acetylmuramic acid 6-phosphate etherase: C9I28_01190.
  alpha-D-Glucose 6-phosphate <=> beta-D-Fructose 6-phosphate (R02740, EC 5.3.1.9). Catalysed by glucose-6-phosphate isomerase: C9I28_22490.
  alpha-D-Glucose 6-phosphate <=> D-Fructose 6-phosphate (R13199, EC 5.3.1.9). Catalysed by glucose-6-phosphate isomerase: C9I28_22490.
  1,4-beta-D-Xylan => D-Xylose. D-Xylose + 1,4-beta-D-Xylan <=> 1,4-beta-D-Xylan + H2O (R01433, EC 3.2.1.37). Catalysed by xylan 1,4-beta-xylosidase: C9I28_19850.
  UDP-L-arabinose <=> UDP-L-arabinofuranose (R09009, EC 5.4.99.9). Catalysed by UDP-galactopyranose mutase: glf.
  Arabinan => L-Arabinose. Arabinan + H2O <=> Arabinan + L-Arabinose (R01762, EC 3.2.1.55). Catalysed by alpha-L-arabinofuranosidase: C9I28_18905.
  D-Mannose => D-Mannose 6-phosphate. Protein N(pi)-phospho-L-histidine + D-Mannose <=> Protein histidine + D-Mannose 6-phosphate (R02630, EC 2.7.1.191). Catalysed by mannose PTS system EIIA component: C9I28_06195.
  GDP-mannose => GDP-D-mannuronate. GDP-mannose + H2O + 2 NAD+ <=> GDP-D-mannuronate + 2 NADH + 2 H+ (R00880, EC 1.1.1.132). Catalysed by GDP-mannose 6-dehydrogenase: C9I28_09765.
  D-Fructose => D-Fructose 6-phosphate. ATP + D-Fructose <=> ADP + D-Fructose 6-phosphate (R00760, EC 2.7.1.4). Catalysed by fructokinase: C9I28_03535, C9I28_20675, C9I28_20925.

[Other genes on the map]
  C9I28_02645: nucleotide sugar dehydrogenase [K02474; EC 1.1.1.136, 1.1.1.-]
  pseB (C9I28_00225): UDP-N-acetylglucosamine 4,6-dehydratase (inverting) [K15894; EC 4.2.1.115]
  pseG (C9I28_00210): UDP-2,4-diacetamido-2,4, 6-trideoxy-beta-L-altropyranose hydrolase [K15897; EC 3.6.1.57]
  pseF (C9I28_00215): pseudaminic acid cytidylyltransferase [K15899; EC 2.7.7.81]
  C9I28_04680: GDP-mannose 4,6 dehydratase [K22252; EC 1.1.1.135]
  C9I28_08730: CDP-6-deoxy-delta-3,4-glucoseen reductase [K00523; EC 1.17.1.1]

[Modules complete in this genome]
  UDP-Glc biosynthesis, Glc => UDP-Glc (M00549)
  UDP-Gal biosynthesis, Gal => UDP-Gal (M00554)
  UDP-GlcNAc biosynthesis, prokaryotes, Fru-6P => UDP-GlcNAc (M00909)
  UDP-MurNAc biosynthesis, Fru-6P => UDP-MurNAc (M00995)
  GDP-D-Rha4N biosynthesis, Fru-6P => GDP-D-Rha4N (M01006)
  UDP-MurNAc biosynthesis, anhMurNAc => UDP-MurNAc (M00996)
  UDP-Galf biosynthesis, UDP-Glc => UDP-Galf (M01004)
  GDP-Man biosynthesis, Fru-6P => GDP-Man (M01000)
